A KEGG organism pathway
Organism: Peptoniphilus equinus (Prokaryotes > Bacteria > other Bacillota > Peptoniphilus)
Derived from the reference map by orthology, which does not show that the pathway is active here.

Genes:
  O6R05_03420: bifunctional 4-hydroxy-3-methylbut-2-enyl diphosphate reductase/30S ribosomal protein S1 [K02945]
  rpsB (O6R05_03710): 30S ribosomal protein S2 [K02967]
  rpsC (O6R05_06470): 30S ribosomal protein S3 [K02982]
  rpsD (O6R05_05805): 30S ribosomal protein S4 [K02986]
  rpsE (O6R05_06415): 30S ribosomal protein S5 [K02988]
  rpsF (O6R05_01455): 30S ribosomal protein S6 [K02990]
  rpsG (O6R05_07285): 30S ribosomal protein S7 [K02992]
  rpsH (O6R05_06430): 30S ribosomal protein S8 [K02994]
  rpsI (O6R05_02550): 30S ribosomal protein S9 [K02996]
  rpsJ (O6R05_06505): 30S ribosomal protein S10 [K02946]
  rpsK (O6R05_06370): 30S ribosomal protein S11 [K02948]
  rpsL (O6R05_07290): 30S ribosomal protein S12 [K02950]
  rpsM (O6R05_06375): 30S ribosomal protein S13 [K02952]
  O6R05_06435: type Z 30S ribosomal protein S14 [K02954]
  rpsO (O6R05_03795): 30S ribosomal protein S15 [K02956]
  rpsP (O6R05_03505): 30S ribosomal protein S16 [K02959]
  rpsQ (O6R05_06455): 30S ribosomal protein S17 [K02961]
  rpsR (O6R05_01465): 30S ribosomal protein S18 [K02963]
  rpsS (O6R05_06480): 30S ribosomal protein S19 [K02965]
  rpsT (O6R05_02110): 30S ribosomal protein S20 [K02968]
  rpsU (O6R05_02170): 30S ribosomal protein S21 [K02970]
  rplA (O6R05_07160): 50S ribosomal protein L1 [K02863]
  rplB (O6R05_06485): 50S ribosomal protein L2 [K02886]
  rplC (O6R05_06500): 50S ribosomal protein L3 [K02906]
  rplD (O6R05_06495): 50S ribosomal protein L4 [K02926]
  rplE (O6R05_06440): 50S ribosomal protein L5 [K02931]
  rplF (O6R05_06425): 50S ribosomal protein L6 [K02933]
  rplL (O6R05_07140): 50S ribosomal protein L7/L12 [K02935]
  rplI (O6R05_07640): 50S ribosomal protein L9 [K02939]
  rplJ (O6R05_07145): 50S ribosomal protein L10 [K02864]
  rplK (O6R05_07165): 50S ribosomal protein L11 [K02867]
  rplM (O6R05_02545): 50S ribosomal protein L13 [K02871]
  rplN (O6R05_06450): 50S ribosomal protein L14 [K02874]
  rplO (O6R05_06405): 50S ribosomal protein L15 [K02876]
  rplP (O6R05_06465): 50S ribosomal protein L16 [K02878]
  rplQ (O6R05_06360): 50S ribosomal protein L17 [K02879]
  rplR (O6R05_06420): 50S ribosomal protein L18 [K02881]
  rplS (O6R05_03525): 50S ribosomal protein L19 [K02884]
  rplT (O6R05_02000): 50S ribosomal protein L20 [K02887]
  rplU (O6R05_04190): 50S ribosomal protein L21 [K02888]
  rplV (O6R05_06475): 50S ribosomal protein L22 [K02890]
  rplW (O6R05_06490): 50S ribosomal protein L23 [K02892]
  rplX (O6R05_06445): 50S ribosomal protein L24 [K02895]
  O6R05_02505: 50S ribosomal protein L25 [K02897]
  rpmA (O6R05_04180): 50S ribosomal protein L27 [K02899]
  rpmB (O6R05_06185): 50S ribosomal protein L28 [K02902]
  rpmC (O6R05_06460): 50S ribosomal protein L29 [K02904]
  rpmD (O6R05_06410): 50S ribosomal protein L30 [K02907]
  rpmE (O6R05_02020): 50S ribosomal protein L31 [K02909]
  rpmF (O6R05_02045): 50S ribosomal protein L32 [K02911]
  rpmG (O6R05_07180): 50S ribosomal protein L33 [K02913]
  rpmH (O6R05_08260): 50S ribosomal protein L34 [K02914]
  rpmI (O6R05_01995): 50S ribosomal protein L35 [K02916]
  rpmJ (O6R05_06380): 50S ribosomal protein L36 [K02919]
  O6R05_01295: 16S ribosomal RNA [K01977]
  rrf (O6R05_01310): 5S ribosomal RNA [K01985]

Name of this pathway: Ribosome - Peptoniphilus equinus
KEGG pathway pequ03010
Class: Genetic Information Processing > Translation
